# Glutathione metabolism - Calditerrivibrio nitroreducens
KEGG pathway cni00480
Organism: Calditerrivibrio nitroreducens (Prokaryotes > Bacteria > Deferribacterota > Calditerrivibrio)
Projected from a reference pathway through KEGG orthologs, so not all of it need apply to this organism.
Class: Metabolism > Metabolism of other amino acids

## Reactions
- 5-Oxoproline => L-Glutamate. ATP + 5-Oxoproline + 2 H2O <=> ADP + Orthophosphate + L-Glutamate (R00251, EC 3.5.2.9). Catalysed by 5-oxoprolinase (ATP-hydrolysing) subunit A: Calni_0383.
- Cys-Gly => Glycine + L-Cysteine. Cys-Gly + H2O <=> L-Cysteine + Glycine (R00899, EC 3.4.11.1, 3.4.13.-). Catalysed by leucyl aminopeptidase: Calni_1059; dipeptidase D: Calni_0456.
- R-S-Cysteinylglycine => S-Substituted L-cysteine + Glycine. R-S-Cysteinylglycine + H2O <=> S-Substituted L-cysteine + Glycine (R04951, EC 3.4.11.1, 3.4.13.-). Catalysed by leucyl aminopeptidase: Calni_1059; dipeptidase D: Calni_0456.
- NADP+ => NADPH. Isocitrate + NADP+ <=> 2-Oxoglutarate + CO2 + NADPH + H+ (R00267, EC 1.1.1.42). Catalysed by isocitrate dehydrogenase: Calni_0462.

## Other genes on the map
- [EC:3.4.13.-]
